Organism: Leptospira bandrabouensis. Proteins placed by automatic annotation (unreviewed entries).

Sub-pathway: D-glyceraldehyde 3-phosphate and beta-D-fructose 6-phosphate from D-ribose 5-phosphate and D-xylulose 5-phosphate (non-oxidative stage)
Step 2 of 3: transaldolase (EC 2.2.1.2). Genes: fsa (EHR08_15600, A0A6H3NS09)
  D-sedoheptulose 7-phosphate + D-glyceraldehyde 3-phosphate = D-erythrose 4-phosphate + beta-D-fructose 6-phosphate [RHEA:17053]

Sub-pathway: D-ribulose 5-phosphate from D-glucose 6-phosphate (oxidative stage)
Step 2 of 3: 6-phosphogluconolactonase (EC 3.1.1.31). Genes: pgl (EHR08_12560, A0A6H3NT63)
  6-phospho-D-glucono-1,5-lactone + H2O = 6-phospho-D-gluconate + H(+) [RHEA:12556]

Pathway: pentose phosphate pathway (carbohydrate degradation) in Leptospira bandrabouensis.
